EMBL GEMs Mastigocladus laminosus UU774: Transport
Organism: Mastigocladus laminosus UU774
42 reactions and 37 genes.
The model file names no subsystems; reactions are grouped by the subsystem or pathway that their identifiers have in BiGG, VMH, KEGG or MetaCyc, so a group may be only a fragment of its pathway.

- 4-Aminobenzoate [extracellular space] ⇌ 4-Aminobenzoate [cytosol]. 4 aminobenzoate extracellular to cytosol, no gene assigned.
- ATP [cytosol] + H2O [cytosol] + L-Arabinose [extracellular space] → ADP [cytosol] + L-Arabinose [cytosol] + H+ [cytosol] + Phosphate [cytosol]. L-arabinose transport via ABC system (EC 3.6.3.17), encoded by WP_044449351.1 and WP_044451607.1 and WP_044451736.1.
- L-Aspartate [extracellular space] + H+ [extracellular space] ⇌ L-Aspartate [cytosol] + H+ [cytosol]. L aspartate reversible transport via proton symport, encoded by WP_072046832.1.
- ATP [cytosol] + H2O [cytosol] + Butanesulfonate [extracellular space] → ADP [cytosol] + H+ [cytosol] + Phosphate [cytosol] + Butanesulfonate [cytosol]. Butanesulfonate transport via ABC system, no gene assigned.
- ATP [cytosol] + Calcium [cytosol] + H2O [cytosol] → ADP [cytosol] + H+ [cytosol] + Phosphate [cytosol] + Calcium [extracellular space]. Calcium efflux  via ABC system (EC 3.6.3, 3.6.3.8), encoded by WP_044452029.1.
- ATP [cytosol] + Cadmium [cytosol] + H2O [cytosol] → ADP [cytosol] + H+ [cytosol] + Phosphate [cytosol] + Cadmium [extracellular space]. Cadmium transport out via ABC system (EC 3.6.3.46), encoded by WP_044446505.1.
- Cadmium [cytosol] + H+ [extracellular space] + Potassium [extracellular space] → H+ [cytosol] + Potassium [cytosol] + Cadmium [extracellular space]. Cadminum transport out via antiport, encoded by WP_072046630.1.
- ATP [cytosol] + H2O [cytosol] + Choline [extracellular space] → ADP [cytosol] + Choline [cytosol] + H+ [cytosol] + Phosphate [cytosol]. Choline transport via ABC system, encoded by WP_017310055.1 and WP_044452875.1.
- Citrate [extracellular space] + H+ [extracellular space] + Nickel [extracellular space] → Citrate [cytosol] + H+ [cytosol] + Nickel [cytosol]. Citrate transport in via Ni complex, no gene assigned.
- CMP [extracellular space] + H+ [extracellular space] ⇌ CMP [cytosol] + H+ [cytosol]. CMP transport inout via proton symport, no gene assigned.
- ATP [cytosol] + H2O [cytosol] + L-Carnitine [extracellular space] → ADP [cytosol] + L-Carnitine [cytosol] + H+ [cytosol] + Phosphate [cytosol]. L-carnitine transport via ABC system, encoded by WP_017310055.1 and WP_044452875.1.
- ATP [cytosol] + Cu2+ [cytosol] + H2O [cytosol] → ADP [cytosol] + H+ [cytosol] + Phosphate [cytosol] + Cu2+ [extracellular space]. Copper export via ATPase (EC 3.6.3.4), encoded by WP_044446501.1 or WP_044446505.1 or WP_082068587.1.
- H+ [extracellular space] + Diacetyl [cytosol] → H+ [cytosol] + Diacetyl [extracellular space]. Diacetyl transport out via proton antiport, no gene assigned.
- D-Alanine [extracellular space] + H+ [extracellular space] ⇌ D-Alanine [cytosol] + H+ [cytosol]. D-alanine transport via proton symport, encoded by WP_082068546.1.
- H+ [extracellular space] + D-Serine [extracellular space] ⇌ H+ [cytosol] + D-Serine [cytosol]. D-serine transport via proton symport, encoded by WP_082068546.1.
- ATP [cytosol] + H2O [cytosol] + Ethanesulfonate [extracellular space] → ADP [cytosol] + H+ [cytosol] + Phosphate [cytosol] + Ethanesulfonate [cytosol]. Ethanesulfonate transport via ABC system, no gene assigned.
- ATP [cytosol] + H2O [cytosol] + Fe2+ [extracellular space] → ADP [cytosol] + Fe2+ [cytosol] + H+ [cytosol] + Phosphate [cytosol]. Iron (II) transport via ABC system, encoded by WP_044451966.1.
- ATP [cytosol] + H2O [cytosol] + 2 Citrate [extracellular space] + Fe3+ [extracellular space] → ADP [cytosol] + 2 Citrate [cytosol] + Fe3+ [cytosol] + H+ [cytosol] + Phosphate [cytosol]. Iron  III  dicitrate transport via ABC system, encoded by WP_044446523.1 and WP_044446525.1 and WP_044449546.1.
- Phosphoenolpyruvate [cytosol] + Galactitol [extracellular space] → Galactitol 1-phosphate [cytosol] + Pyruvate [cytosol]. Galactitol transport via PEP:Pyr PTS, no gene assigned.
- L-Glutamate [extracellular space] + H+ [extracellular space] ⇌ L-Glutamate [cytosol] + H+ [cytosol]. L glutamate transport via proton symport  reversible, encoded by WP_072046832.1.
- ATP [cytosol] + H2O [cytosol] + Glycine [periplasm] → ADP [cytosol] + Glycine [cytosol] + H+ [cytosol] + Phosphate [cytosol]. Glycine transport via ABC system, encoded by WP_017310416.1 and WP_017310417.1 and WP_017313502.1 and WP_044451234.1 and WP_044451511.1.
- Glycine betaine [extracellular space] + H+ [extracellular space] ⇌ Glycine betaine [cytosol] + H+ [cytosol]. Glycine betaine transport via proton symport, reversible, no gene assigned.
- ATP [cytosol] + H2O [cytosol] + Isethionate [extracellular space] → ADP [cytosol] + H+ [cytosol] + Phosphate [cytosol] + Isethionate [cytosol]. Isethionate transport via ABC system, no gene assigned.
- ATP [cytosol] + H2O [cytosol] + Maltoheptaose [extracellular space] → ADP [cytosol] + H+ [cytosol] + Maltoheptaose [cytosol] + Phosphate [cytosol]. MALTHPabc, no gene assigned.
- H+ [periplasm] + L-Malate [periplasm] ⇌ H+ [cytosol] + L-Malate [cytosol]. Malate transport via diffusion (periplasm to cytosol), no gene assigned.
- Magnesium [extracellular space] → Magnesium [cytosol]. Magnesium transport in/out via permease (no H+), encoded by WP_044452657.1 or WP_072047110.1.
- Sodium [cytosol] + 2 H+ [extracellular space] → 2 H+ [cytosol] + Sodium [extracellular space]. Sodium proton antiporter (H:NA is 2), encoded by WP_072047200.1.
- H+ [periplasm] + Ammonium [periplasm] → H+ [cytosol] + Ammonium [cytosol]. Ammonia ireversible transport (periplasm), encoded by WP_063769403.1.
- Phthiocerol dimycocerosate A (Mtb) [cytosol] → Phthiocerol dimycocerosate A (Mtb) [extracellular space]. Pdima translocase, no gene assigned.
- ATP [cytosol] + H2O [cytosol] + Phosphate [extracellular space] → ADP [cytosol] + H+ [cytosol] + 2 Phosphate [cytosol]. Phosphate transport via ABC system (EC 3.6.3.27), encoded by WP_016858737.1.
- ATP [cytosol] + H2O [cytosol] + L-Proline [extracellular space] → ADP [cytosol] + H+ [cytosol] + Phosphate [cytosol] + L-Proline [cytosol]. L-proline transport via ABC system, encoded by WP_017310055.1 and WP_044452875.1.
- ATP [cytosol] + H2O [cytosol] + Putrescine [extracellular space] → ADP [cytosol] + H+ [cytosol] + Phosphate [cytosol] + Putrescine [cytosol]. Putrescine transport via ABC system (EC 3.6.3.31), encoded by WP_017312506.1 and WP_017312507.1 and WP_044452962.1 and WP_063769416.1.
- Quinate [extracellular space] ⇌ Quinate [periplasm]. QUINtex, no gene assigned.
- ATP [cytosol] + H2O [cytosol] + L-Serine [periplasm] → ADP [cytosol] + H+ [cytosol] + Phosphate [cytosol] + L-Serine [cytosol]. L-serine transport via ABC system (periplasm), encoded by WP_017310416.1 and WP_017310417.1 and WP_017313502.1 and WP_044451234.1 and WP_044451511.1.
- H+ [extracellular space] + Sulfate [extracellular space] → H+ [cytosol] + Sulfate [cytosol]. Sulfate transport in via proton symport, encoded by WP_044449349.1.
- ATP [cytosol] + H2O [cytosol] + Spermidine [extracellular space] → ADP [cytosol] + H+ [cytosol] + Phosphate [cytosol] + Spermidine [cytosol]. Spermidine transport via ABC system (EC 3.6.3.31), encoded by WP_017312506.1 and WP_017312507.1 and WP_044452962.1 and WP_063769416.1.
- Sulfur [extracellular space] ⇌ Sulfur [cytosol]. Sulfur diffusion, spontaneous (no gene).
- ATP [cytosol] + H2O [cytosol] + Sulfoacetate [extracellular space] → ADP [cytosol] + H+ [cytosol] + Phosphate [cytosol] + Sulfoacetate [cytosol]. Sulfoacetate transport via ABC system, no gene assigned.
- Citrate [extracellular space] + H+ [extracellular space] + Zinc [extracellular space] → Citrate [cytosol] + H+ [cytosol] + Zinc [cytosol]. Citrate transport in via Zn complex, no gene assigned.
- Zinc [cytosol] + H+ [extracellular space] + Potassium [extracellular space] → H+ [cytosol] + Potassium [cytosol] + Zinc [extracellular space]. Zinc transport out via antiport, encoded by WP_072046630.1.
- ATP [cytosol] + H2O [cytosol] + Co2+ [extracellular space] → ADP [cytosol] + Co2+ [cytosol] + H+ [cytosol] + Phosphate [cytosol]. Cobalt transport via ABC system, encoded by (WP_017309265.1 and WP_017309267.1 and WP_044452034.1) or (WP_017309646.1 and WP_017313347.1 and WP_044446976.1).
- Co2+ [cytosol] ⇌ Co2+ [extracellular space]. Cobalt (Co+2) transport via diffusion (extracellular to cytoplasm), encoded by WP_044452657.1.

Genes: WP_044449351.1, WP_044451607.1, WP_044451736.1, WP_072046832.1, WP_044452029.1, WP_044446505.1, WP_072046630.1, WP_017310055.1, WP_044452875.1, WP_017309265.1, WP_017309267.1, WP_044452034.1, WP_017309646.1, WP_017313347.1, WP_044446976.1, WP_044452657.1, WP_044446501.1, WP_082068587.1, WP_082068546.1, WP_044451966.1, WP_044446523.1, WP_044446525.1, WP_044449546.1, WP_017310416.1, WP_017310417.1, WP_017313502.1, WP_044451234.1, WP_044451511.1, WP_072047110.1, WP_072047200.1, WP_063769403.1, WP_016858737.1, WP_017312506.1, WP_017312507.1, WP_044452962.1, WP_063769416.1, WP_044449349.1